Glycolysis in Mycoavidus cysteinexigens B1EB

Genome GCF_003966915.1 (Betaproteobacteria); 8 of 18 orthologous groups present.

- Pgi, Glucose-6-phosphate isomerase (COG0166; EC 5.3.1.9): MCB1EB_RS06450 (WP_045362013.1, 539 aa)
  alpha-D-glucose 6-phosphate = beta-D-fructose 6-phosphate
- RbsK, 6-phosphofructokinase, ribokinase family (COG0524; EC 2.7.1.11): MCB1EB_RS09745 (WP_045364750.1, 312 aa)
  beta-D-fructose 6-phosphate + ATP = beta-D-fructose 1,6-bisphosphate + ADP + H(+)
- Fba, Fructose bisphosphate aldolase, class II (COG0191; EC 4.1.2.13): MCB1EB_RS10085 (WP_026921433.1, 354 aa)
  beta-D-fructose 1,6-bisphosphate = D-glyceraldehyde 3-phosphate + dihydroxyacetone phosphate
- TpiA, Triosephosphate isomerase (COG0149; EC 5.3.1.1): MCB1EB_RS08670 (WP_034956874.1, 256 aa)
  D-glyceraldehyde 3-phosphate = dihydroxyacetone phosphate
- GapA, Glyceraldehyde-3-phosphate dehydrogenase (COG0057; EC 1.2.1.12): MCB1EB_RS10285 (WP_045364564.1, 336 aa)
  D-glyceraldehyde 3-phosphate + phosphate + NAD(+) = (2R)-3-phospho-glyceroyl phosphate + NADH + H(+)
- Pgk, 3-phosphoglycerate kinase (COG0126; EC 2.7.2.3): MCB1EB_RS10090 (WP_045364634.1, 401 aa)
  (2R)-3-phosphoglycerate + ATP = (2R)-3-phospho-glyceroyl phosphate + ADP
- GpmA, Phosphoglycerate mutase, BPG-dependent (COG0588; EC 5.4.2.11): MCB1EB_RS10950 (WP_045364300.1, 248 aa)
  (2R)-2-phosphoglycerate = (2R)-3-phosphoglycerate
- Eno, Enolase (COG0148; EC 4.2.1.11): MCB1EB_RS08515 (WP_045365186.1, 431 aa)
  (2R)-2-phosphoglycerate = phosphoenolpyruvate + H2O
Not found in this genome: Glk (COG0837), Hxk (COG5026), OxdD (COG2140), PfkA (COG0205), Pfk2 (COG4809), Fba1 (COG3588), FbaB (COG1830), GpmI (COG0696), ApgM (COG3635), PykF (COG0469)
